One subsystem of KBase model GCF_000950575.1, a genome-scale metabolic model of Psychromicrobium lacuslunae: 8 reactions and 11 genes.
The model file names no subsystems; reactions are grouped by the subsystem or pathway that their identifiers have in BiGG, VMH, KEGG or MetaCyc, so a group may be only a fragment of its pathway.

reaction | equation | compartment | EC | gene rule | PMID
(R)-Glycerate:NAD+ oxidoreductase | NAD + Glycerate <-> NADH + H+ + Tartronate semialdehyde | cytosol | 1.1.1.60 | UM93_RS11685 | -
(R)-Glycerate:NADP+ oxidoreductase | NADP + Glycerate <-> NADPH + H+ + Tartronate semialdehyde | cytosol | 1.1.1.60 | UM93_RS11685 | -
isocitrate glyoxylate-lyase (succinate-forming) | Isocitrate <-> Succinate + Glyoxalate | cytosol | 4.1.3.1 | UM93_RS15785 | -
aldehyde dehydrogenase (glyoxylate, NAD) | H2O + NAD + Glyoxalate <-> NADH + 2 H+ + Oxalate | cytosol | - | UM93_RS14880 and UM93_RS06890 and UM93_RS00850 and UM93_RS05485 | -
hydrogen-peroxide:hydrogen-peroxide oxidoreductase | 2 H2O2 -> 2 H2O + O2 | cytosol | 1.11.1.21, 1.11.1.6 | UM93_RS10595 | -
10-Formyltetrahydrofolate amidohydrolase | H2O + 10-Formyltetrahydrofolate -> Formate + H+ + Tetrahydrofolate | cytosol | 3.5.1.10 | UM93_RS16830 | -
Formate:NAD+ oxidoreductase | NAD + Formate -> NADH + CO2 | cytosol | 1.17.1.9, 1.2.1.2 | UM93_RS16380 or UM93_RS16385 | -
2-Phosphoglycolate phosphohydrolase | H2O + 2-Phosphoglycolate -> Phosphate + Glycolate | cytosol | 3.1.3.18 | UM93_RS03805 | -

Subsystem: Glyoxylate and dicarboxylate metabolism